ecModel_batch_curated (Yeast-Species-GEMs, ec_Lachancea_fermentati_GEM): Folate biosynthesis
Organism: Lachancea fermentati
13 reactions and 8 genes.

1. 4-amino-4-deoxychorismate synthase (r_0066), EC 2.6.1.85
   chorismate + L-glutamine -> 4-amino-4-deoxychorismate + L-glutamate  (cytoplasm)
   Genes: A0A1G4M906_LACFM

2. dihydrofolate synthase (No1) (r_0346No1)
   7,8-dihydropteroate + ATP + L-glutamate + 0.042517 prot_A0A1G4MAD1 -> ADP + dihydrofolic acid + H+ + phosphate  (cytoplasm)
   Genes: A0A1G4MAD1_LACFM

3. dihydrofolate reductase (r_0344), EC 1.5.1.3
   dihydrofolic acid + H+ + NADPH -> NADP(+) + THF  (cytoplasm)
   Genes: A0A1G4MHV3_LACFM

4. tetrahydrofolate:L-glutamate gamma-ligase (ADP-forming) (No1) (r_1031No1)
   ATP + L-glutamate + THF + 0.00013889 prot_A0A1G4MHY1 -> 5,6,7,8-tetrahydrofolyl-L-glutamic acid + ADP + H+ + phosphate  (cytoplasm)
   Genes: A0A1G4MHY1_LACFM

5. tetrahydrofolate:L-glutamate gamma-ligase (ADP-forming) (reversible) (No1) (r_1031_REVNo1)
   5,6,7,8-tetrahydrofolyl-L-glutamic acid + ADP + H+ + phosphate + 0.00013889 prot_A0A1G4MHY1 -> ATP + L-glutamate + THF  (cytoplasm)
   Genes: A0A1G4MHY1_LACFM

6. dihydrofolate reductase (r_0345), EC 1.5.1.3
   dihydrofolic acid + H+ + NADPH -> NADP(+) + THF  (mitochondrion)
   Genes: A0A1G4MHV3_LACFM

7. dihydroneopterin aldolase (r_0347), EC 2.5.1.15, 2.7.6.3, 4.1.2.25
   7,8-dihydroneopterin -> 2-amino-6-(hydroxymethyl)-7,8-dihydropteridin-4-ol + glycolaldehyde  (mitochondrion)
   Genes: A0A1G4MH56_LACFM

8. 2-amino-4-hydroxy-6-hydroxymethyldihydropteridine diphosphokinase (r_0017), EC 2.5.1.15, 2.7.6.3, 4.1.2.25
   2-amino-6-(hydroxymethyl)-7,8-dihydropteridin-4-ol + ATP -> (2-amino-4-hydroxy-7,8-dihydropteridin-6-yl)methyl trihydrogen diphosphate + AMP + H+  (mitochondrion)
   Genes: A0A1G4MH56_LACFM

9. dihydropteroate synthase (r_0351), EC 2.5.1.15, 2.7.6.3, 4.1.2.25
   (2-amino-4-hydroxy-7,8-dihydropteridin-6-yl)methyl trihydrogen diphosphate + 4-aminobenzoate -> 7,8-dihydropteroate + diphosphate  (mitochondrion)
   Genes: A0A1G4MH56_LACFM

10. dihydropteroate synthase (r_0350), EC 2.5.1.15, 2.7.6.3, 4.1.2.25
   2-amino-6-(hydroxymethyl)-7,8-dihydropteridin-4-ol + 4-aminobenzoate -> 7,8-dihydropteroate + H2O  (mitochondrion)
   Genes: A0A1G4MH56_LACFM

11. GTP cyclohydrolase I (r_0524), EC 3.5.4.16
   GTP + H2O -> 7,8-dihydroneopterin 3'-triphosphate + formate + H+  (cytoplasm)
   Genes: A0A1G4MDT1_LACFM

12. alkaline phosphatase (dihydroneopterin) (No1) (r_0188No1)
   7,8-dihydroneopterin 3'-triphosphate + 3 H2O + 1.2346e-07 prot_A0A1G4MI71 -> 7,8-dihydroneopterin + 2 H+ + 3 phosphate  (cytoplasm)
   Genes: A0A1G4MI71_LACFM

13. GTP cyclohydrolase II (r_0525), EC 3.5.4.25
   GTP + 3 H2O -> 2,5-diamino-4-hydroxy-6-(5-phosphoribosylamino)pyrimidine + diphosphate + formate + 2 H+  (cytoplasm)
   Genes: A0A1G4MIH5_LACFM